One subsystem of Gut microbiome atlas model msp_2010, a genome-scale metabolic model of unclassified Anaeroplasmataceae (metagenomic species pangenome msp_2010): 50 reactions.
The model file names no subsystems; reactions are grouped by the subsystem or pathway that their identifiers have in BiGG, VMH, KEGG or MetaCyc, so a group may be only a fragment of its pathway.

1. ATP phosphohydrolase (protein-secreting), EC 3.6.1.3, 3.6.1.5, 3.6.1.8, 3.6.1.15, 3.6.3.1, 3.6.3.2, 3.6.3.3, 3.6.3.4, 3.6.3.5, 3.6.3.6, 3.6.3.7, 3.6.3.8, 3.6.3.9, 3.6.3.10, 3.6.3.11, 3.6.3.12, 3.6.3.14, 3.6.3.15, 3.6.3.16, 3.6.3.17, 3.6.3.18, 3.6.3.19, 3.6.3.20, 3.6.3.21, 3.6.3.22, 3.6.3.23, 3.6.3.24, 3.6.3.25, 3.6.3.26, 3.6.3.27, 3.6.3.28, 3.6.3.29, 3.6.3.30, 3.6.3.31, 3.6.3.32, 3.6.3.33, 3.6.3.34, 3.6.3.35, 3.6.3.36, 3.6.3.37, 3.6.3.38, 3.6.3.39, 3.6.3.40, 3.6.3.41, 3.6.3.42, 3.6.3.43, 3.6.3.44, 3.6.3.46, 3.6.3.47, 3.6.3.48, 3.6.3.49, 3.6.3.50, 3.6.3.51, 3.6.3.52, 3.6.3.53, 3.6.4.1, 3.6.4.2, 3.6.4.3, 3.6.4.4, 3.6.4.5, 3.6.4.6, 3.6.4.7, 3.6.4.8, 3.6.4.9, 3.6.4.10, 3.6.4.11, 3.6.1.-
   H2O + ATP -> ADP + Phosphate + H+  (cytosol)

2. ATP:AMP phosphotransferase, EC 2.7.4.3
   ATP + AMP <-> 2 ADP  (cytosol)

3. Urea amidohydrolase, EC 3.5.1.5
   H2O + 2 H+ + Urea -> CO2 + 2 NH3  (cytosol)

4. AMP phosphoribohydrolase, EC 3.2.2.4
   H2O + AMP <-> ribose-5-phosphate + Adenine  (cytosol)

5. AMP:pyrophosphate phosphoribosyltransferase, EC 2.4.2.7, 2.4.2.8
   PRPP + Adenine -> PPi + AMP  (cytosol)

6. Adenosine:orthophosphate ribosyltransferase, EC 2.4.2.1
   Phosphate + H+ + Adenosine <-> Adenine + Ribose 1-phosphate  (cytosol)

7. Deoxyadenosine:orthophosphate ribosyltransferase, EC 2.4.2.1, 2.4.2.4
   Phosphate + H+ + Deoxyadenosine <-> Adenine + deoxyribose-1-phosphate  (cytosol)

8. Deoxyguanosine:orthophosphate ribosyltransferase, EC 2.4.2.1, 2.4.2.4
   Phosphate + H+ + Deoxyguanosine <-> Guanine + deoxyribose-1-phosphate  (cytosol)

9. GMP:pyrophosphate phosphoribosyltransferase, EC 2.4.2.7, 2.4.2.8, 2.4.2.22
   PRPP + Guanine -> PPi + GMP  (cytosol)

10. ATP:(d)GMP phosphotransferase, EC 2.7.4.8
   ATP + GMP <-> ADP + GDP  (cytosol)

11. Guanosine 5'-monophosphate phosphohydrolase, EC 3.1.3.5, 3.1.3.5
   H2O + GMP -> Phosphate + H+ + Guanosine  (cytosol)

12. guanosine:orthophosphate ribosyltransferase, EC 2.4.2.1, 2.4.2.15
   Phosphate + H+ + Guanosine <-> Guanine + Ribose 1-phosphate  (cytosol)

13. Guanine aminohydrolase, EC 3.5.4.3
   H2O + H+ + Guanine -> NH3 + XAN  (cytosol)

14. XMP:pyrophosphate phosphoribosyltransferase, EC 2.4.2.22, 2.4.2.8
   PRPP + XAN -> PPi + XMP  (cytosol)

15. IMP:NAD+ oxidoreductase, EC 1.1.1.205
   H2O + NAD + IMP <-> NADH + H+ + XMP  (cytosol)

16. Xanthosine-5'-phosphate:ammonia ligase (AMP-forming), EC 6.3.4.1, 6.3.5.2
   ATP + NH3 + XMP <-> PPi + AMP + H+ + GMP  (cytosol)

17. Xanthosine-5'-phosphate:L-glutamine amido-ligase (AMP-forming), EC 6.3.5.2
   H2O + ATP + L-Glutamine + XMP -> PPi + AMP + L-Glutamate + H+ + GMP  (cytosol)

18. Xanthosine 5'-phosphate phosphohydrolase, EC 3.1.3.5, 3.1.3.5
   H2O + XMP -> Phosphate + H+ + Xanthosine  (cytosol)

19. Xanthosine:orthophosphate ribosyltransferase, EC 2.4.2.1
   Phosphate + H+ + Xanthosine <-> XAN + Ribose 1-phosphate  (cytosol)

20. inosine:orthophosphate ribosyltransferase, EC 2.4.2.1, 2.4.2.15
   Phosphate + H+ + Inosine <-> HYXN + Ribose 1-phosphate  (cytosol)

21. IMP:pyrophosphate phosphoribosyltransferase, EC 2.4.2.8
   PRPP + HYXN -> PPi + IMP  (cytosol)

22. Inosine 5'-monophosphate phosphohydrolase, EC 3.1.3.5, 3.1.3.5
   H2O + IMP -> Phosphate + H+ + Inosine  (cytosol)

23. IMP:L-aspartate ligase (GDP-forming), EC 6.3.4.4
   GTP + L-Aspartate + IMP <-> Phosphate + GDP + 2 H+ + Adenylosuccinate  (cytosol)

24. N6-(1,2-Dicarboxyethyl)AMP AMP-lyase, EC 4.3.2.2
   Adenylosuccinate <-> AMP + Fumarate  (cytosol)

25. 1-(5'-Phosphoribosyl)-5-amino-4-(N-succinocarboxamide)-imidazole, EC 4.3.2.2
   SAICAR <-> Fumarate + AICAR  (cytosol)

26. Deoxyinosine:orthophosphate ribosyltransferase, EC 2.4.2.1, 2.4.2.4
   Phosphate + H+ + Deoxyinosine <-> HYXN + deoxyribose-1-phosphate  (cytosol)

27. Adenosine 5'-monophosphate phosphohydrolase, EC 3.1.3.5, 3.1.3.5
   H2O + AMP -> Phosphate + H+ + Adenosine  (cytosol)

28. ATP:adenosine 5'-phosphotransferase, EC 2.7.1.20, 2.7.1.74
   ATP + Adenosine -> ADP + AMP  (cytosol)

29. P1,P4-Bis(5'-adenosyl) tetraphosphate nucleotidohydrolase, EC 3.6.1.17
   H2O + AppppA -> ATP + AMP  (cytosol)

30. Guanosine 5'-triphosphate pyrophosphohydrolase, EC 3.6.1.8, 3.6.1.19
   H2O + GTP -> PPi + GMP  (cytosol)

31. ATP:GTP 3'-pyrophosphotransferase, EC 2.7.6.5
   ATP + GTP -> AMP + Guanosine 5'-triphosphate,3'-diphosphate  (cytosol)

32. GTP:pyruvate O2-phosphotransferase, EC 2.7.1.40
   GDP + Phosphoenolpyruvate -> Pyruvate + GTP  (cytosol)

33. Inosine 5'-triphosphate pyrophosphohydrolase, EC 3.6.1.8, 3.6.1.19
   H2O + ITP -> PPi + IMP  (cytosol)

34. ADPribose ribophosphohydrolase, EC 3.6.1.13
   H2O + ADPribose -> AMP + ribose-5-phosphate  (cytosol)

35. 5-Phosphoribosylamine:pyrophosphate phosphoribosyltransferase, EC 2.4.2.14
   H2O + L-Glutamine + PRPP -> PPi + L-Glutamate + 5-Phosphoribosylamine  (cytosol)

36. 5-Phospho-D-ribosylamine:glycine ligase (ADP-forming), EC 6.3.4.13
   ATP + Glycine + 5-Phosphoribosylamine -> ADP + Phosphate + H+ + GAR  (cytosol)

37. 10-Formyltetrahydrofolate:5'-phosphoribosylglycinamide, EC 2.1.2.2
   10-Formyltetrahydrofolate + GAR -> H+ + Tetrahydrofolate + N-Formyl-GAR  (cytosol)

38. 5'-Phosphoribosylformylglycinamide:L-glutamine amido-ligase, EC 6.3.5.3
   H2O + ATP + L-Glutamine + N-Formyl-GAR -> ADP + Phosphate + L-Glutamate + H+ + 5'-Phosphoribosylformylglycinamidine  (cytosol)

39. 2-(Formamido)-N1-(5-phosphoribosyl)acetamidine cyclo-ligase, EC 6.3.3.1
   ATP + 5'-Phosphoribosylformylglycinamidine <-> ADP + Phosphate + H+ + AIR  (cytosol)

40. P1,P4-Bis(5'-nucleosyl)-tetraphosphate nucleotidohydrolase, EC 3.6.1.17
   H2O + GppppG -> GTP + GMP  (cytosol)

41. P1,P4-Bis(5'-nucleosyl)-tetraphosphate nucleotidohydrolase, EC 3.6.1.17
   H2O + XppppX -> XMP + XTP  (cytosol)

42. XTP pyrophosphohydrolase, EC 3.6.1.19
   H2O + XTP -> PPi + XMP  (cytosol)

43. 2'-Deoxyinosine-5'-triphosphate pyrophosphohydrolase, EC 3.6.1.19
   H2O + dITP -> PPi + dIMP  (cytosol)

44. 1-(5'-Phosphoribosyl)-5-amino-4-imidazolecarboxamide:pyrophosphate, EC 2.4.2.7
   PRPP + 5-Amino-4-imidazolecarboxyamide -> PPi + AICAR  (cytosol)

45. Ribonucleotide reductase: GTP, EC 1.17.4.2
   GTP + trdrd -> H2O + dGTP + trdox  (cytosol)

46. 2'-Deoxyguanosine 5'-triphosphate pyrophosphohydrolase, EC 3.6.1.19
   H2O + dGTP -> PPi + dGMP  (cytosol)

47. 2'-Deoxyguanosine 5'-monophosphate phosphohydrolase, EC 3.1.3.5, 3.1.3.5
   H2O + dGMP -> Phosphate + H+ + Deoxyguanosine  (cytosol)

48. dGTP triphosphohydrolase, EC 3.1.5.1
   H+ + Deoxyguanosine + Triphosphate -> H2O + dGTP  (cytosol)

49. ATP:(d)GMP phosphotransferase, EC 2.7.4.12, 2.7.4.8
   ATP + dGMP <-> ADP + dGDP  (cytosol)

50. dATP:pyruvate O2-phosphotransferase, EC 2.7.1.40
   Phosphoenolpyruvate + dGDP -> Pyruvate + dGTP  (cytosol)

Subsystem: Purine metabolism